Carbohydrate metabolism > starch metabolism > biosynthesis > plastidial phosphoglucose isomerase
Arabidopsis thaliana, MapMan bin assignment (MapMan store resource 532)

Identifier: 3.2.2.1
Parent bin: Carbohydrate metabolism > starch metabolism > biosynthesis

Genes assigned to this bin (1):
- PGI1 (phosphoglucose isomerase 1)
